N(7)-methylguanine-tRNA biosynthesis in Methylovulum psychrotolerans

Class: tRNA modification. Proteins placed by automatic annotation (unreviewed entries).

Member: tRNA (guanine(46)-N(7))-methyltransferase (EC 2.1.1.33). Genes: trmB (AADEFJLK_00917, A0A2S5CSU3)
  guanosine(46) in tRNA + S-adenosyl-L-methionine = N(7)-methylguanosine(46) in tRNA + S-adenosyl-L-homocysteine [RHEA:42708]
